Organism: Carboxydothermus hydrogenoformans Z-2901. Proteins placed by automatic annotation (unreviewed entries).

Sub-pathway: propanoate from L-threonine
Step 1 of 4: threonine ammonia-lyase (EC 4.3.1.19). Genes: ilvA2 (CHY_2459, Q3A9D1), ilvA1 (CHY_0191, Q3AFM1)
  L-threonine = 2-oxobutanoate + NH4(+) [RHEA:22108]

Pathway: L-threonine degradation via propanoate pathway (amino-acid degradation) in Carboxydothermus hydrogenoformans Z-2901.
